One subsystem of EMBL GEMs Nocardia puris NBRC 108233, a genome-scale metabolic model of Nocardia puris NBRC 108233: 4 reactions and 2 genes.
The model file names no subsystems; reactions are grouped by the subsystem or pathway that their identifiers have in BiGG, VMH, KEGG or MetaCyc, so a group may be only a fragment of its pathway.

- N2-Acetyl-L-ornithine + H2O -> Acetate + L Ornithine in the cytosol. Acetylornithine deacetylase (EC 3.5.1.14, 3.5.1.16), encoded by WP_067505808.1.
- N2-Acetyl-L-ornithine + L-Glutamate <-> N-Acetyl-L-glutamate + L Ornithine in the cytosol. Ornithine transacetylase (EC 2.3.1.35), no gene assigned.
- (R)-2,3-Dihydroxy-3-methylpentanoate -> H2O + R 2 Oxo 3 methylpentanoate in the cytosol. Dihydroxy acid dehydratase  2 3 dihydroxy 3 methylpentanoate, no gene assigned.
- H2O + L-Isoleucine + NAD+ <-> H+ + NADH + Ammonium + R 2 Oxo 3 methylpentanoate in the cytosol. Isoleucine dehydrogenase (EC 1.4.1.20, 1.4.1.9), encoded by WP_067501418.1.

Genes: WP_067505808.1, WP_067501418.1

Subsystem: Amino acids and related molecules